A KEGG organism pathway
Organism: Enhydra lutris kenyoni (northern sea otter) (Eukaryotes > Animals > Mammals > Carnivora)
Genes are placed on KEGG's reference pathway by orthology. The organism may not use every step.

Reaction sequence 1
1) L-Tyrosine => 3-(4-Hydroxyphenyl)pyruvate. L-Tyrosine + 2-Oxoglutarate <=> 3-(4-Hydroxyphenyl)pyruvate + L-Glutamate (R00734, EC 2.6.1.1, 2.6.1.5). Catalysed by tyrosine aminotransferase: 111153007; aspartate aminotransferase, cytoplasmic: 111144929; aspartate aminotransferase, mitochondrial: 111157388. Alternatively: L-Tyrosine + H2O + Oxygen <=> 3-(4-Hydroxyphenyl)pyruvate + Ammonia + Hydrogen peroxide (R00729, EC 1.4.3.2). Catalysed by L-amino-acid oxidase: 111142798, 111160542.
2) 3-(4-Hydroxyphenyl)pyruvate => Homogentisate. 3-(4-Hydroxyphenyl)pyruvate + Oxygen <=> Homogentisate + CO2 (R02521, EC 1.13.11.27). Catalysed by 4-hydroxyphenylpyruvate dioxygenase: 111156374.
3) Homogentisate => 4-Maleylacetoacetate. Homogentisate + Oxygen <=> 4-Maleylacetoacetate (R02519, EC 1.13.11.5). Catalysed by homogentisate 1,2-dioxygenase: 111150494.
4) 4-Maleylacetoacetate <=> 4-Fumarylacetoacetate (R03181, EC 5.2.1.2). Catalysed by maleylacetoacetate isomerase: 111148474.
5) 4-Fumarylacetoacetate => Acetoacetate + Fumarate. Acetoacetate + Fumarate <=> 4-Fumarylacetoacetate + H2O (R01364, EC 3.7.1.2). Catalysed by fumarylacetoacetase: 111152603.

Reaction sequence 2
1) L-Tyrosine => 3,4-Dihydroxy-L-phenylalanine. L-Tyrosine + Oxygen <=> 3,4-Dihydroxy-L-phenylalanine + H2O (R00731, EC 1.14.18.1). Catalysed by tyrosinase: 111154441. Alternatively: Tetrahydrobiopterin + L-Tyrosine + Oxygen <=> 3,4-Dihydroxy-L-phenylalanine + Dihydrobiopterin + H2O (R01815, EC 1.14.16.2). Catalysed by tyrosine 3-monooxygenase: 111149999.
2) 3,4-Dihydroxy-L-phenylalanine => Dopamine. 3,4-Dihydroxy-L-phenylalanine <=> Dopamine + CO2 (R02080, EC 4.1.1.28). Catalysed by aromatic-L-amino-acid/L-tryptophan decarboxylase: 111157035.
3) Dopamine => L-Noradrenaline. Dopamine + 2 Ascorbate + Oxygen <=> L-Noradrenaline + 2 Monodehydroascorbate + H2O (R02535, EC 1.14.17.1). Catalysed by dopamine beta-monooxygenase: 111146214.
4) L-Noradrenaline => L-Adrenaline. S-Adenosyl-L-methionine + L-Noradrenaline <=> S-Adenosyl-L-homocysteine + L-Adrenaline (R02533, EC 2.1.1.28). Catalysed by phenylethanolamine N-methyltransferase: 111151828.

Reaction sequence 3
1) L-Tyrosine => 3-Iodo-L-tyrosine. Hydroiodic acid + 3-Iodo-L-tyrosine <=> Iodine + L-Tyrosine (R03539, EC 1.11.1.8). Catalysed by thyroid peroxidase: 111154148.
2) 3-Iodo-L-tyrosine => 3,5-Diiodo-L-tyrosine. Hydroiodic acid + 3,5-Diiodo-L-tyrosine <=> 3-Iodo-L-tyrosine + Iodine (R03973, EC 1.11.1.8). Catalysed by thyroid peroxidase: 111154148.
3) 3,5-Diiodo-L-tyrosine => Triiodothyronine. 3-Iodo-L-tyrosine + 3,5-Diiodo-L-tyrosine + Hydrogen peroxide <=> Triiodothyronine + Dehydroalanine + 2 H2O (R03953, EC 1.11.1.8). Catalysed by thyroid peroxidase: 111154148.
4) From the product of step 2: 3,5-Diiodo-L-tyrosine => Thyroxine. 2 3,5-Diiodo-L-tyrosine + Hydrogen peroxide <=> Thyroxine + Dehydroalanine + 2 H2O (R03208, EC 1.11.1.8). Catalysed by thyroid peroxidase: 111154148.

Further reactions
  3,4-Dihydroxyphenylacetaldehyde => 3,4-Dihydroxyphenylacetate. 3,4-Dihydroxyphenylacetaldehyde + NAD+ + H2O <=> 3,4-Dihydroxyphenylacetate + NADH + H+ (R03300, EC 1.2.1.5). Catalysed by aldehyde dehydrogenase (NAD(P)+): ALDH3A1 (111139223), 111149679, 111150009.
  3,4-Dihydroxyphenylacetate => Homovanillate. S-Adenosyl-L-methionine + 3,4-Dihydroxyphenylacetate <=> S-Adenosyl-L-homocysteine + Homovanillate (R03304, EC 2.1.1.6). Catalysed by catechol O-methyltransferase: 111142576, 111159337.
  3,4-Dihydroxyphenylacetaldehyde => 3,4-Dihydroxyphenylacetate. 3,4-Dihydroxyphenylacetaldehyde + NADP+ + H2O <=> 3,4-Dihydroxyphenylacetate + NADPH + H+ (R03302, EC 1.2.1.5). Catalysed by aldehyde dehydrogenase (NAD(P)+): ALDH3A1, 111149679, 111150009.
  L-Dopachrome <=> 5,6-Dihydroxyindole-2-carboxylate (R03673, EC 5.3.3.12). Catalysed by dopachrome tautomerase: 111147121.
  5,6-Dihydroxyindole-2-carboxylate => 5,6-Indolequinone-2-carboxylic acid. 2 5,6-Dihydroxyindole-2-carboxylate + Oxygen <=> 2 5,6-Indolequinone-2-carboxylic acid + 2 H2O (R08965, EC 1.14.18.-). Catalysed by tyrosinase-related protein 1: 111156610.
  5,6-Dihydroxyindole => Indole-5,6-quinone. 2 5,6-Dihydroxyindole + Oxygen <=> 2 Indole-5,6-quinone + 2 H2O (R04884, EC 1.14.18.1). Catalysed by tyrosinase: 111154441.
  L-Tyrosine => Tyramine. L-Tyrosine <=> Tyramine + CO2 (R00736, EC 4.1.1.28). Catalysed by aromatic-L-amino-acid/L-tryptophan decarboxylase: 111157035.
  Tyramine => 4-Hydroxyphenylacetaldehyde. Tyramine + H2O + Oxygen <=> 4-Hydroxyphenylacetaldehyde + Ammonia + Hydrogen peroxide (R02382, EC 1.4.3.21, 1.4.3.4). Catalysed by monoamine oxidase: 111150422, 111150485; primary-amine oxidase: AOC2 (111151322), AOC3 (111151363), 111151490.
  4-Hydroxyphenylacetaldehyde <=> 4-Hydroxyphenylacetate. 4-Hydroxyphenylacetaldehyde + NAD+ + H2O <=> 4-Hydroxyphenylacetate + NADH + H+ (R02695, EC 1.2.1.5). Catalysed by aldehyde dehydrogenase (NAD(P)+): ALDH3A1, 111149679, 111150009.
  3-Fumarylpyruvate => Pyruvate + Fumarate. 3-Fumarylpyruvate + H2O <=> Fumarate + Pyruvate (R01085, EC 3.7.1.5). Catalysed by acylpyruvate hydrolase: FAHD1 (111156081).
  Gentisate aldehyde => 2,5-Dihydroxybenzoate. 2,5-Dihydroxybenzoate + Hydrogen peroxide <=> Gentisate aldehyde + Oxygen + H2O (R02657, EC 1.2.3.1). Catalysed by aldehyde oxidase: 111141059, 111142784, 111153602.
  4-Hydroxyphenylacetaldehyde <=> 4-Hydroxyphenylacetate. 4-Hydroxyphenylacetaldehyde + NADP+ + H2O <=> 4-Hydroxyphenylacetate + NADPH + H+ (R02697, EC 1.2.1.5). Catalysed by aldehyde dehydrogenase (NAD(P)+): ALDH3A1, 111149679, 111150009.
  L-Tyrosine => Dopaquinone. 3,4-Dihydroxy-L-phenylalanine + L-Tyrosine + Oxygen <=> Dopaquinone + 3,4-Dihydroxy-L-phenylalanine + H2O (R02078, EC 1.14.18.1). Catalysed by tyrosinase: 111154441.
  3-(4-Hydroxyphenyl)pyruvate <=> 2-Hydroxy-3-(4-hydroxyphenyl)propenoate (R03342, EC 5.3.2.1). Catalysed by phenylpyruvate tautomerase: 111142602.
  Dopamine => 3,4-Dihydroxyphenylacetaldehyde. Dopamine + H2O + Oxygen <=> 3,4-Dihydroxyphenylacetaldehyde + Ammonia + Hydrogen peroxide (R04300, EC 1.4.3.21, 1.4.3.4). Catalysed by monoamine oxidase: 111150422, 111150485; primary-amine oxidase: AOC2, AOC3, 111151490.
  Dopamine => 3-Methoxytyramine. S-Adenosyl-L-methionine + Dopamine <=> S-Adenosyl-L-homocysteine + 3-Methoxytyramine (R04301, EC 2.1.1.6). Catalysed by catechol O-methyltransferase: 111142576, 111159337.
  3-Methoxytyramine => 3-Methoxy-4-hydroxyphenylacetaldehyde. 3-Methoxytyramine + H2O + Oxygen <=> 3-Methoxy-4-hydroxyphenylacetaldehyde + Hydrogen peroxide + Ammonia (R04890, EC 1.4.3.4). Catalysed by monoamine oxidase: 111150422, 111150485.
  3-Methoxy-4-hydroxyphenylacetaldehyde => Homovanillate. 3-Methoxy-4-hydroxyphenylacetaldehyde + NAD+ + H2O <=> Homovanillate + NADH + H+ (R04888, EC 1.2.1.5). Catalysed by aldehyde dehydrogenase (NAD(P)+): ALDH3A1, 111149679, 111150009.
  3-Methoxy-4-hydroxyphenylacetaldehyde => Homovanillate. 3-Methoxy-4-hydroxyphenylacetaldehyde + NADP+ + H2O <=> Homovanillate + NADPH + H+ (R04889, EC 1.2.1.5). Catalysed by aldehyde dehydrogenase (NAD(P)+): ALDH3A1, 111149679, 111150009.
  L-Noradrenaline => 3,4-Dihydroxymandelaldehyde. L-Noradrenaline + H2O + Oxygen <=> 3,4-Dihydroxymandelaldehyde + Ammonia + Hydrogen peroxide (R02532, EC 1.4.3.4). Catalysed by monoamine oxidase: 111150422, 111150485.
  3,4-Dihydroxymandelaldehyde <=> 3,4-Dihydroxymandelate. 3,4-Dihydroxymandelaldehyde + NAD+ + H2O <=> 3,4-Dihydroxymandelate + NADH + H+ (R04882, EC 1.2.1.5). Catalysed by aldehyde dehydrogenase (NAD(P)+): ALDH3A1, 111149679, 111150009.
  3,4-Dihydroxymandelate <=> 3-Methoxy-4-hydroxymandelate. S-Adenosyl-L-methionine + 3,4-Dihydroxymandelate <=> S-Adenosyl-L-homocysteine + 3-Methoxy-4-hydroxymandelate (R04887, EC 2.1.1.6). Catalysed by catechol O-methyltransferase: 111142576, 111159337.
  3,4-Dihydroxymandelaldehyde <=> 3,4-Dihydroxymandelate. 3,4-Dihydroxymandelaldehyde + NADP+ + H2O <=> 3,4-Dihydroxymandelate + NADPH + H+ (R04883, EC 1.2.1.5). Catalysed by aldehyde dehydrogenase (NAD(P)+): ALDH3A1, 111149679, 111150009.
  L-Noradrenaline => L-Normetanephrine. S-Adenosyl-L-methionine + L-Noradrenaline <=> S-Adenosyl-L-homocysteine + L-Normetanephrine (R02534, EC 2.1.1.6). Catalysed by catechol O-methyltransferase: 111142576, 111159337.
  L-Normetanephrine => 3-Methoxy-4-hydroxyphenylglycolaldehyde. L-Normetanephrine + H2O + Oxygen <=> 3-Methoxy-4-hydroxyphenylglycolaldehyde + Ammonia + Hydrogen peroxide (R04893, EC 1.4.3.4). Catalysed by monoamine oxidase: 111150422, 111150485.
  3-Methoxy-4-hydroxyphenylglycolaldehyde => 3-Methoxy-4-hydroxymandelate. 3-Methoxy-4-hydroxyphenylglycolaldehyde + NAD+ + H2O <=> 3-Methoxy-4-hydroxymandelate + NADH + H+ (R04891, EC 1.2.1.5). Catalysed by aldehyde dehydrogenase (NAD(P)+): ALDH3A1, 111149679, 111150009.
  3-Methoxy-4-hydroxyphenylglycolaldehyde => 3-Methoxy-4-hydroxymandelate. 3-Methoxy-4-hydroxyphenylglycolaldehyde + NADP+ + H2O <=> 3-Methoxy-4-hydroxymandelate + NADPH + H+ (R04892, EC 1.2.1.5). Catalysed by aldehyde dehydrogenase (NAD(P)+): ALDH3A1, 111149679, 111150009.
  L-Adrenaline => 3,4-Dihydroxymandelaldehyde. L-Adrenaline + H2O + Oxygen <=> 3,4-Dihydroxymandelaldehyde + Methylamine + Hydrogen peroxide (R02919, EC 1.4.3.4). Catalysed by monoamine oxidase: 111150422, 111150485.
  L-Adrenaline => L-Metanephrine. S-Adenosyl-L-methionine + L-Adrenaline <=> S-Adenosyl-L-homocysteine + L-Metanephrine (R02920, EC 2.1.1.6). Catalysed by catechol O-methyltransferase: 111142576, 111159337.
  L-Metanephrine => 3-Methoxy-4-hydroxyphenylglycolaldehyde. L-Metanephrine + H2O + Oxygen <=> 3-Methoxy-4-hydroxyphenylglycolaldehyde + Hydrogen peroxide + Methylamine (R04894, EC 1.4.3.4). Catalysed by monoamine oxidase: 111150422, 111150485.
  3,4-Dihydroxyphenylethyleneglycol <=> 3,4-Dihydroxymandelaldehyde. 3,4-Dihydroxyphenylethyleneglycol + NAD+ <=> 3,4-Dihydroxymandelaldehyde + NADH + H+ (R04880, EC 1.1.1.1). Catalysed by S-(hydroxymethyl)glutathione dehydrogenase / alcohol dehydrogenase: 111153791; alcohol dehydrogenase 1/7: 111155163; alcohol dehydrogenase 4: 111152728.
  3,4-Dihydroxyphenylethyleneglycol => 3-Methoxy-4-hydroxyphenylethyleneglycol. S-Adenosyl-L-methionine + 3,4-Dihydroxyphenylethyleneglycol <=> S-Adenosyl-L-homocysteine + 3-Methoxy-4-hydroxyphenylethyleneglycol (R04881, EC 2.1.1.6). Catalysed by catechol O-methyltransferase: 111142576, 111159337.

This pathway is Tyrosine metabolism - Enhydra lutris kenyoni (northern sea otter).
KEGG pathway elk00350
Class: Metabolism > Amino acid metabolism

Modules complete in this genome
  Thyroid hormone biosynthesis, tyrosine => triiodothyronine/thyroxine (M00043)
  Catecholamine biosynthesis, tyrosine => dopamine => noradrenaline => adrenaline (M00042)
  Tyrosine degradation, tyrosine => homogentisate (M00044)
